EMBL GEMs Streptoalloteichus hindustanus DSM 44523: Nucleotide Metabolism
Organism: Streptoalloteichus hindustanus DSM 44523
3 reactions and 3 genes.
The model file names no subsystems; reactions are grouped by the subsystem or pathway that their identifiers have in BiGG, VMH, KEGG or MetaCyc, so a group may be only a fragment of its pathway.

- AMP + Inorganic triphosphate <-> ADP + Diphosphate in the cytosol. Adenylate kinase (Inorganic triphosphate) (EC 2.7.4.3), encoded by WP_073479320.1.
- ATP + Ammonium + UTP -> ADP + CTP + 2 H+ + Phosphate in the cytosol. CTP synthase  NH3 (EC 6.3.4.2), encoded by WP_083960216.1.
- H+ + H2O + 5-Methylcytosine <-> Ammonium + Thymine in the cytosol. 5-Methylcytosine aminohydrolase (EC 3.5.4.1), encoded by WP_073479910.1.

Genes: WP_073479320.1, WP_083960216.1, WP_073479910.1